Glutathione biosynthesis in Desulfosarcina widdelii

Class: Sulfur metabolism. Proteins placed by automatic annotation (unreviewed entries).

Sub-pathway: glutathione from L-cysteine and L-glutamate
Step 2 of 2: glutathione synthase (EC 6.3.2.3). Genes: gshB_1 (DSCW_37790, A0A5K7Z2W2), gshB_2 (DSCW_48470, A0A5K7Z9I4)
  gamma-L-glutamyl-L-cysteine + glycine + ATP = glutathione + ADP + phosphate + H(+) [RHEA:13557]
